Selenocysteinyl-tRNA(Sec) biosynthesis in Peronospora effusa

Class: Aminoacyl-tRNA biosynthesis. Proteins placed by automatic annotation (unreviewed entries).

Sub-pathway: selenocysteinyl-tRNA(Sec) from L-seryl-tRNA(Sec) (archaeal/eukaryal route)
Step 2 of 2: O-phospho-L-seryl-tRNA(Sec):L-selenocysteinyl-tRNA synthase (EC 2.9.1.2). Genes: DD238_000952 (A0A3M6VKL9)
  O-phospho-L-seryl-tRNA(Sec) + selenophosphate + H2O = L-selenocysteinyl-tRNA(Sec) + 2 phosphate [RHEA:25041]
